# Valine, leucine and isoleucine biosynthesis - Pusillibacter faecalis
KEGG pathway pfaa00290
Organism: Pusillibacter faecalis (Prokaryotes > Bacteria > Clostridia > Pusillibacter)
Derived from the reference map by orthology, which does not show that the pathway is active here.
Class: Metabolism > Amino acid metabolism

Valine/isoleucine biosynthesis, pyruvate => valine / 2-oxobutanoate => isoleucine (module M00019, complete in this genome)
Step 1: Pyruvate => (S)-2-Acetolactate. (S)-2-Acetolactate + CO2 <=> 2 Pyruvate (R00226, EC 2.2.1.6). Catalysed by acetolactate synthase I/II/III large subunit: MM59RIKEN_30220, ilvB (MM59RIKEN_30240); acetolactate synthase I/III small subunit: MM59RIKEN_30230, MM59RIKEN_30250.
Step 2: (S)-2-Acetolactate <=> 3-Hydroxy-3-methyl-2-oxobutanoic acid (R05071, EC 1.1.1.86). Catalysed by ketol-acid reductoisomerase: ilvC (MM59RIKEN_30260).
Step 3: 3-Hydroxy-3-methyl-2-oxobutanoic acid <=> (R)-2,3-Dihydroxy-3-methylbutanoate. (R)-2,3-Dihydroxy-3-methylbutanoate + NADP+ <=> 3-Hydroxy-3-methyl-2-oxobutanoic acid + NADPH + H+ (R04440, EC 1.1.1.86). Catalysed by ketol-acid reductoisomerase: ilvC.
* Alternative to steps 2-3: (S)-2-Acetolactate => (R)-2,3-Dihydroxy-3-methylbutanoate. (R)-2,3-Dihydroxy-3-methylbutanoate + NADP+ <=> (S)-2-Acetolactate + NADPH + H+ (R04439, EC 1.1.1.86). Catalysed by ketol-acid reductoisomerase: ilvC.
Step 4: (R)-2,3-Dihydroxy-3-methylbutanoate => 3-Methyl-2-oxobutanoic acid. (R)-2,3-Dihydroxy-3-methylbutanoate <=> 3-Methyl-2-oxobutanoic acid + H2O (R04441, EC 4.2.1.9). Catalysed by dihydroxy-acid dehydratase: ilvD (MM59RIKEN_11650), MM59RIKEN_27710.
Step 5: 3-Methyl-2-oxobutanoic acid => L-Valine. L-Valine + 2-Oxoglutarate <=> 3-Methyl-2-oxobutanoic acid + L-Glutamate (R01214, EC 2.6.1.42). Catalysed by branched-chain amino acid aminotransferase: ilvK (MM59RIKEN_17690).
Step 6: New starting compound: 2-Oxobutanoate => (S)-2-Aceto-2-hydroxybutanoate. Pyruvate + 2-Oxobutanoate <=> (S)-2-Aceto-2-hydroxybutanoate + CO2 (R08648, EC 2.2.1.6). Catalysed by acetolactate synthase I/II/III large subunit: MM59RIKEN_30220, ilvB; acetolactate synthase I/III small subunit: MM59RIKEN_30230, MM59RIKEN_30250.
Step 7: (S)-2-Aceto-2-hydroxybutanoate <=> (R)-3-Hydroxy-3-methyl-2-oxopentanoate (R05069, EC 1.1.1.86). Catalysed by ketol-acid reductoisomerase: ilvC.
Step 8: (R)-3-Hydroxy-3-methyl-2-oxopentanoate <=> (R)-2,3-Dihydroxy-3-methylpentanoate. (R)-2,3-Dihydroxy-3-methylpentanoate + NADP+ <=> (R)-3-Hydroxy-3-methyl-2-oxopentanoate + NADPH + H+ (R05068, EC 1.1.1.86). Catalysed by ketol-acid reductoisomerase: ilvC.
Step 9: (R)-2,3-Dihydroxy-3-methylpentanoate => (S)-3-Methyl-2-oxopentanoic acid. (R)-2,3-Dihydroxy-3-methylpentanoate <=> (S)-3-Methyl-2-oxopentanoic acid + H2O (R05070, EC 4.2.1.9). Catalysed by dihydroxy-acid dehydratase: ilvD, MM59RIKEN_27710.
Step 10: (S)-3-Methyl-2-oxopentanoic acid => L-Isoleucine. L-Isoleucine + 2-Oxoglutarate <=> (S)-3-Methyl-2-oxopentanoic acid + L-Glutamate (R02199, EC 2.6.1.42). Catalysed by branched-chain amino acid aminotransferase: ilvK.

Leucine biosynthesis, 2-oxoisovalerate => 2-oxoisocaproate (module M00432, complete in this genome)
Step 1: 3-Methyl-2-oxobutanoic acid + Acetyl-CoA => alpha-Isopropylmalate. alpha-Isopropylmalate + CoA <=> Acetyl-CoA + 3-Methyl-2-oxobutanoic acid + H2O (R01213, EC 2.3.3.13). Catalysed by 2-isopropylmalate synthase: leuA (MM59RIKEN_16630).
Step 2: alpha-Isopropylmalate <=> (2R,3S)-3-Isopropylmalate. alpha-Isopropylmalate <=> 2-Isopropylmaleate + H2O (R03968, EC 4.2.1.33). Catalysed by 3-isopropylmalate/(R)-2-methylmalate dehydratase large subunit: leuC (MM59RIKEN_16640); 3-isopropylmalate/(R)-2-methylmalate dehydratase small subunit: leuD (MM59RIKEN_16650). Then: (2R,3S)-3-Isopropylmalate <=> 2-Isopropylmaleate + H2O (R04001, EC 4.2.1.33). Catalysed by 3-isopropylmalate/(R)-2-methylmalate dehydratase large subunit: leuC; 3-isopropylmalate/(R)-2-methylmalate dehydratase small subunit: leuD.
Step 3: (2R,3S)-3-Isopropylmalate => 4-Methyl-2-oxopentanoate. (2R,3S)-3-Isopropylmalate + NAD+ <=> (2S)-2-Isopropyl-3-oxosuccinate + NADH + H+ (R04426, EC 1.1.1.85). Catalysed by 3-isopropylmalate dehydrogenase: leuB (MM59RIKEN_16660), MM59RIKEN_30430. Then: 4-Methyl-2-oxopentanoate + CO2 <=> (2S)-2-Isopropyl-3-oxosuccinate (R01652). Non-enzymatic.

Isoleucine biosynthesis, pyruvate => 2-oxobutanoate (module M00535, partly present)
Step 1: Pyruvate => (R)-2-Methylmalate. Reaction R07399. No gene is listed for this step.
Step 2: (R)-2-Methylmalate => 2-Methylmaleate. (R)-2-Methylmalate <=> 2-Methylmaleate + H2O (R03896, EC 4.2.1.35). Catalysed by 3-isopropylmalate/(R)-2-methylmalate dehydratase large subunit: leuC; 3-isopropylmalate/(R)-2-methylmalate dehydratase small subunit: leuD.
Step 3: 2-Methylmaleate => D-erythro-3-Methylmalate. 2-Methylmaleate + H2O <=> D-erythro-3-Methylmalate (R03898, EC 4.2.1.35). Catalysed by 3-isopropylmalate/(R)-2-methylmalate dehydratase large subunit: leuC; 3-isopropylmalate/(R)-2-methylmalate dehydratase small subunit: leuD.
Step 4: D-erythro-3-Methylmalate => 2-Oxobutanoate. 2-Oxobutanoate + CO2 + NADH + H+ <=> D-erythro-3-Methylmalate + NAD+ (R00994, EC 1.1.1.85). Catalysed by 3-isopropylmalate dehydrogenase: leuB, MM59RIKEN_30430.

Further reactions
* L-Leucine <=> 4-Methyl-2-oxopentanoate. L-Leucine + 2-Oxoglutarate <=> 4-Methyl-2-oxopentanoate + L-Glutamate (R01090, EC 2.6.1.42). Catalysed by branched-chain amino acid aminotransferase: ilvK.

Modules complete in this genome
* Valine/isoleucine biosynthesis, pyruvate => valine / 2-oxobutanoate => isoleucine (M00019)
* Leucine biosynthesis, 2-oxoisovalerate => 2-oxoisocaproate (M00432)
